Pathway: Arginine and proline metabolism - Ornithinimicrobium ciconiae
KEGG pathway orz00330
Organism: Ornithinimicrobium ciconiae (Prokaryotes > Bacteria > Actinomycetota > Ornithinimicrobium)
Derived from the reference map by orthology, which does not show that the pathway is active here.
Class: Metabolism > Amino acid metabolism

[Proline metabolism (module M00972, complete in this genome)]
Step 1: L-Ornithine <=> L-Glutamate 5-semialdehyde. L-Ornithine + 2-Oxoglutarate <=> L-Glutamate 5-semialdehyde + L-Glutamate (R00667, EC 2.6.1.13). Catalysed by ornithine--oxo-acid transaminase: rocD (FNH13_04845).
Step 2: L-Glutamate 5-semialdehyde <=> (S)-1-Pyrroline-5-carboxylate. L-Glutamate 5-semialdehyde <=> (S)-1-Pyrroline-5-carboxylate + H2O (R03314). Non-enzymatic.
Step 3: (S)-1-Pyrroline-5-carboxylate <=> L-Proline. L-Proline + NAD+ <=> (S)-1-Pyrroline-5-carboxylate + NADH + H+ (R01248, EC 1.5.1.2). Catalysed by pyrroline-5-carboxylate reductase: proC (FNH13_17305). Alternatively: L-Proline + NADP+ <=> (S)-1-Pyrroline-5-carboxylate + NADPH + H+ (R01251, EC 1.5.1.2). Catalysed by pyrroline-5-carboxylate reductase: proC.
Step 4: L-Proline => (S)-1-Pyrroline-5-carboxylate. L-Proline + Quinone <=> (S)-1-Pyrroline-5-carboxylate + Hydroquinone (R01253, EC 1.5.5.2). Catalysed by proline dehydrogenase: FNH13_17310.

[Proline biosynthesis, glutamate => proline (module M00015, complete in this genome)]
Step 1: L-Glutamate => L-Glutamyl 5-phosphate. ATP + L-Glutamate <=> ADP + L-Glutamyl 5-phosphate (R00239, EC 2.7.2.11). Catalysed by glutamate 5-kinase: FNH13_12710.
Step 2: L-Glutamyl 5-phosphate => L-Glutamate 5-semialdehyde. L-Glutamate 5-semialdehyde + Orthophosphate + NADP+ <=> L-Glutamyl 5-phosphate + NADPH + H+ (R03313, EC 1.2.1.41). Catalysed by glutamate-5-semialdehyde dehydrogenase: FNH13_12705.
Step 3: L-Glutamate 5-semialdehyde <=> (S)-1-Pyrroline-5-carboxylate. L-Glutamate 5-semialdehyde <=> (S)-1-Pyrroline-5-carboxylate + H2O (R03314). Non-enzymatic.
Step 4: (S)-1-Pyrroline-5-carboxylate <=> L-Proline. Reaction R01251 (proC), as in step 3 of module M00972.

[Further reactions]
- N4-Acetylaminobutanal => 4-Acetamidobutanoate. N4-Acetylaminobutanal + NAD+ + H2O <=> 4-Acetamidobutanoate + NADH + H+ (R05050, EC 1.2.1.3). Catalysed by aldehyde dehydrogenase (NAD+): FNH13_16210, FNH13_16185, FNH13_06190.
- L-Glutamate 5-semialdehyde => L-Glutamate. L-Glutamate 5-semialdehyde + NADP+ + H2O <=> L-Glutamate + NADPH + H+ (R13148, EC 1.2.1.88). Catalysed by 1-pyrroline-5-carboxylate dehydrogenase: pruA (FNH13_13515), FNH13_06490.
- 4-Guanidinobutanamide => 4-Guanidinobutanoate. 4-Guanidinobutanamide + H2O <=> 4-Guanidinobutanoate + Ammonia (R03180, EC 3.5.1.4). Catalysed by amidase: FNH13_06340, FNH13_00775.
- 4-Aminobutyraldehyde => 4-Aminobutanoate. 4-Aminobutyraldehyde + NADP+ + H2O <=> 4-Aminobutanoate + NADPH + H+ (R01986, EC 1.2.1.3). Catalysed by aldehyde dehydrogenase (NAD+): FNH13_16210, FNH13_16185, FNH13_06190.
- 4-Aminobutyraldehyde => 4-Aminobutanoate. 4-Aminobutyraldehyde + NAD+ + H2O <=> 4-Aminobutanoate + NADH + H+ (R02549, EC 1.2.1.3). Catalysed by aldehyde dehydrogenase (NAD+): FNH13_16210, FNH13_16185, FNH13_06190.
- N-Methylhydantoin <=> N-Carbamoylsarcosine. ATP + N-Methylhydantoin + 2 H2O <=> ADP + Orthophosphate + N-Carbamoylsarcosine (R03187, EC 3.5.2.14). Catalysed by N-methylhydantoinase A: FNH13_08160; N-methylhydantoinase B: FNH13_08165.
- L-Glutamate 5-semialdehyde => L-Glutamate. L-Glutamate 5-semialdehyde + NAD+ + H2O <=> L-Glutamate + NADH + H+ (R00245, EC 1.2.1.88). Catalysed by 1-pyrroline-5-carboxylate dehydrogenase: pruA, FNH13_06490.
- (S)-1-Pyrroline-5-carboxylate => L-Glutamate. (S)-1-Pyrroline-5-carboxylate + NAD+ + 2 H2O <=> L-Glutamate + NADH + H+ (R00707, EC 1.2.1.88). Catalysed by 1-pyrroline-5-carboxylate dehydrogenase: pruA, FNH13_06490.
- L-1-Pyrroline-3-hydroxy-5-carboxylate => Hydroxyproline. Hydroxyproline + NAD+ <=> L-1-Pyrroline-3-hydroxy-5-carboxylate + NADH + H+ (R03291, EC 1.5.1.2). Catalysed by pyrroline-5-carboxylate reductase: proC.
- L-1-Pyrroline-3-hydroxy-5-carboxylate => Hydroxyproline. Hydroxyproline + NADP+ <=> L-1-Pyrroline-3-hydroxy-5-carboxylate + NADPH + H+ (R03293, EC 1.5.1.2). Catalysed by pyrroline-5-carboxylate reductase: proC.
- L-4-Hydroxyglutamate semialdehyde => L-erythro-4-Hydroxyglutamate. L-erythro-4-Hydroxyglutamate + NADH + H+ <=> L-4-Hydroxyglutamate semialdehyde + NAD+ + H2O (R05051, EC 1.2.1.88). Catalysed by 1-pyrroline-5-carboxylate dehydrogenase: pruA, FNH13_06490.
- L-erythro-4-Hydroxyglutamate => (4R)-4-Hydroxy-2-oxoglutarate. L-erythro-4-Hydroxyglutamate + 2-Oxoglutarate <=> (4R)-4-Hydroxy-2-oxoglutarate + L-Glutamate (R05052, EC 2.6.1.1). Catalysed by aspartate aminotransferase: FNH13_07435, FNH13_04965.
- L-1-Pyrroline-3-hydroxy-5-carboxylate => L-erythro-4-Hydroxyglutamate. L-1-Pyrroline-3-hydroxy-5-carboxylate + NAD+ + 2 H2O <=> L-erythro-4-Hydroxyglutamate + NADH + H+ (R04444, EC 1.2.1.88). Catalysed by 1-pyrroline-5-carboxylate dehydrogenase: pruA, FNH13_06490.
- L-1-Pyrroline-3-hydroxy-5-carboxylate => L-erythro-4-Hydroxyglutamate. L-1-Pyrroline-3-hydroxy-5-carboxylate + NADP+ + 2 H2O <=> L-erythro-4-Hydroxyglutamate + NADPH + H+ (R04445, EC 1.2.1.88). Catalysed by 1-pyrroline-5-carboxylate dehydrogenase: pruA, FNH13_06490.
- Peptide => L-Proline. Peptide + H2O <=> L-Proline + Peptide (R00135, EC 3.4.11.5). Catalysed by proline iminopeptidase: FNH13_00965.

[Modules complete in this genome]
- Proline biosynthesis, glutamate => proline (M00015)
- Proline degradation, proline => glutamate (M00970)
- Proline metabolism (M00972)
